A KEGG organism pathway
Organism: Leptogranulimonas caecicola (Prokaryotes > Bacteria > Actinomycetota > Leptogranulimonas)
Projected from a reference pathway through KEGG orthologs, so not all of it need apply to this organism.

[Interactions and regulation (reference wiring, genes placed by orthology)]
- Orthophosphate is linked to the complex of pstB3/pstB + ATTO_05850 [pstA] + ATTO_05860 [pstC] + pstS2/ATTO_10940 [pstS] (relation type not given).
- L-Glutamine is linked to ATTO_00080 [glnH] (relation type not given).
- Lipopolysaccharide is linked to the complex of ATTO_07720 [wzt] + rgpC (relation type not given).
- Fe3+ is linked to the complex of ATTO_07770 [afuC] + ATTO_07760 [afuB] (relation type not given).
- L-Arginine/L-Lysine/L-Histidine is linked to ATTO_13750 [artR] (relation type not given).
- L-Lysine is linked to the complex of ATTO_15910 [lysY] + ATTO_15920 [lysX2] + ATTO_15960 [lysX1]/ATTO_15930 [lysX1] (relation type not given).
- L-Valine/L-Leucine/L-Isoleucine is linked to the complex of ATTO_08640 [livF] + ATTO_08650 [livG] + ATTO_08670 [livH] (relation type not given).
- D-Methionine is linked to the complex of ATTO_04190 [metN] + ATTO_04200 [metI] + ATTO_04210 [metQ] (relation type not given).
- Oligopeptide is linked to the complex of ATTO_08850 [oppF] + ATTO_06660 [oppD] (relation type not given).
- Dipeptide/Heme/5-Aminolevulinate is linked to ATTO_06640 [dppB] (relation type not given).
- Glutathione is linked to ATTO_08880 [gsiC] (relation type not given).

[Genes]
- ATTO_07760: iron(III) ABC transporter permease [K02011]
- ATTO_07770: polyamine ABC transporter ATP-binding protein [K02010; EC 7.2.2.7]
- pstS2 (ATTO_05870): phosphate-binding protein PstS 2 [K02040]
- ATTO_10940: phosphate-binding protein [K02040]
- ATTO_05860: phosphate transport system permease protein [K02037]
- ATTO_05850: phosphate transport system permease protein PstA [K02038]
- pstB3 (ATTO_05840): phosphate import ATP-binding protein PstB 3 [K02036; EC 7.3.2.1]
- pstB (ATTO_10920): phosphate import ATP-binding protein PstB [K02036; EC 7.3.2.1]
- ATTO_00080: glutamine ABC transporter permease [K10036, K10037]
- ATTO_13750: ABC transporter [K23060; EC 7.4.2.1]
- ATTO_15960: ABC transporter substrate-binding protein [K17073]
- ATTO_15930: ABC transporter substrate-binding protein [K17073]
- ATTO_15920: hypothetical protein [K17074]
- ATTO_15910: peptide ABC transporter ATP-binding protein [K17076]
- ATTO_08670: branched-chain amino acid ABC transporter permease [K01997]
- ATTO_08650: ABC transporter ATP-binding protein [K01995]
- ATTO_08640: ABC transporter ATP-binding protein [K01996]
- ATTO_04210: lipoprotein [K02073]
- ATTO_04200: methionine ABC transporter permease [K02072]
- ATTO_04190: methionine import ATP-binding protein MetN [K02071]
- ATTO_06660: ABC transporter ATP-binding protein [K15583]
- ATTO_08850: ABC transporter ATP-binding protein [K10823]
- ATTO_06640: putative dipeptide-transport integral membrane protein ABC transporter DppB [K12369]
- ATTO_08880: peptide ABC transporter permease [K13890]
- rgpC (ATTO_07710): transport permease protein [K09690]
- ATTO_07720: hypothetical protein [K09691; EC 7.5.2.14]
- ATTO_02120: hypothetical protein [K09812]
- ATTO_07170: multidrug ABC transporter ATP-binding protein [K18887]
- ATTO_07310: ABC transporter [K18887]
- ATTO_13040: ABC transporter [K18887]
- ATTO_14040: multidrug ABC transporter ATP-binding protein [K18887]
- ATTO_07180: sugar ABC transporter ATP-binding protein [K18888]
- ATTO_07320: ABC transporter [K18888]
- ATTO_13050: ABC transporter [K18888]
- ATTO_14030: multidrug ABC transporter ATP-binding protein [K18888]

This pathway is ABC transporters - Leptogranulimonas caecicola.
KEGG pathway lcal02010
Class: Environmental Information Processing > Membrane transport
